EMBL GEMs Anaerorhabdus furcosa ATCC 25662: Arginine and proline metabolism
Organism: Anaerorhabdus furcosa ATCC 25662
7 reactions and 3 genes.
The model file names no subsystems; reactions are grouped by the subsystem or pathway that their identifiers have in BiGG, VMH, KEGG or MetaCyc, so a group may be only a fragment of its pathway.

1. Ornithine carbamoyltransferase, EC 2.1.3.3
   Carbamoyl phosphate + Ornithine <-> L-Citrulline + H+ + Phosphate  (cytosol)
   Genes: WP_078712153.1

2. Ornithine transaminase, EC 2.6.1.13
   2-Oxoglutarate + Ornithine -> L-Glutamate + L-Glutamate 5-semialdehyde  (cytosol)

3. L-glutamate 5-semialdehyde dehydratase (spontaneous)
   L-Glutamate 5-semialdehyde -> 1-Pyrroline-5-carboxylate + H+ + H2O  (cytosol)
   Genes: none (spontaneous)

4. Pyrroline-5-carboxylate reductase, EC 1.5.1.2
   1-Pyrroline-5-carboxylate + 2 H+ + NADPH -> NADP+ + L-Proline  (cytosol)
   Genes: WP_078711761.1

5. Pyrroline-5-carboxylate reductase(nadh), EC 1.5.99.8
   1-Pyrroline-5-carboxylate + 2 H+ + NADH -> NAD+ + L-Proline  (cytosol)
   Genes: WP_078711761.1

6. Putrescine Transaminase, EC 2.6.1.82
   2-Oxoglutarate + Putrescine -> 4-Aminobutanal + L-Glutamate  (cytosol)

7. Aminobutyraldehyde dehydrogenase, EC 1.2.1.3
   4-Aminobutanal + H2O + NAD+ -> 4-Aminobutanoate + 2 H+ + NADH  (cytosol)
   Genes: WP_078712087.1

Genes: WP_078712087.1, WP_078712153.1, WP_078711761.1